# Fat digestion and absorption - Pan troglodytes (chimpanzee)
KEGG pathway ptr04975
Organism: Pan troglodytes (chimpanzee) (Eukaryotes > Animals > Mammals > Primates)
Projected from a reference pathway through KEGG orthologs, so not all of it need apply to this organism.
Class: Organismal Systems > Digestive system

Fat is an important energy source from food. More than 95% of dietary fat is long-chain triacylglycerols (TAG), the remaining being phospholipids (4.5%) and sterols. In the small intestine lumen, dietary TAG is hydrolyzed to fatty acids (FA) and monoacylglycerols (MAG) by pancreatic lipase. These products are then emulsified with the help of phospholipids (PL) and bile acids (BA) present in bile to form micelles. Free FAs and MAGs are taken up by the enterocyte where they are rapidly resynthesized in endoplasmic reticulum (ER) to form TAG. PLs from the diet as well as bile - mainly LPA - too are absorbed by the enterocyte and are acylated to form phosphatidic acid (PA), which is also converted into TAG. Absorbed cholesterol (CL) is acylated to cholesterol esters (CE). Within the ER, TAG joins CE and apolipoprotein B (ApoB) to form chylomicrons that enter circulation through the lymph.

## Interactions and regulation (reference wiring, genes placed by orthology)
  Key: -> activation, -| inhibition, => induced expression, =| repressed expression, --- binding, -+- dissociation, ..> indirect effect, -/- lost interaction, ... state change.
  FABP2 --- Fatty acid
  FABP1 --- Fatty acid

## Genes
  ACAT1 (451528): acetyl-CoA acetyltransferase, mitochondrial [K00626; EC 2.3.1.9]
  ACAT2 (741276): acetyl-CoA acetyltransferase, cytosolic [K00626; EC 2.3.1.9]
  112205828: group 10 secretory phospholipase A2-like [K01047; EC 3.1.1.4]
  112205829: group 10 secretory phospholipase A2-like [K01047; EC 3.1.1.4]
  112205830: group 10 secretory phospholipase A2-like [K01047; EC 3.1.1.4]
  129137395: group 10 secretory phospholipase A2-like [K01047; EC 3.1.1.4]
  129137396: group 10 secretory phospholipase A2-like [K01047; EC 3.1.1.4]
  PLA2G2A (456587): phospholipase A2, membrane associated [K01047; EC 3.1.1.4]
  PLA2G5 (456588): calcium-dependent phospholipase A2 [K01047; EC 3.1.1.4]
  PLA2G12B (466292): group XIIB secretory phospholipase A2-like protein isoform X2 [K01047; EC 3.1.1.4]
  PLA2G2C (469137): putative inactive group IIC secretory phospholipase A2 precursor [K01047; EC 3.1.1.4]
  PLA2G2D (469200): group IID secretory phospholipase A2 [K01047; EC 3.1.1.4]
  PLA2G3 (470183): group 3 secretory phospholipase A2 [K01047; EC 3.1.1.4]
  PLA2G12A (736845): group XIIA secretory phospholipase A2 [K01047; EC 3.1.1.4]
  739070: group 10 secretory phospholipase A2 [K01047; EC 3.1.1.4]
  PLA2G10 (740803): group 10 secretory phospholipase A2 [K01047; EC 3.1.1.4]
  PLA2G1B (742280): phospholipase A2 isoform X1 [K01047; EC 3.1.1.4]
  PLA2G2E (748864): group IIE secretory phospholipase A2 [K01047; EC 3.1.1.4]
  PLA2G2F (748868): group IIF secretory phospholipase A2 [K01047; EC 3.1.1.4]
  PLPP2 (455525): phospholipid phosphatase 2 isoform X1 [K01080; EC 3.1.3.4, 3.1.3.113, 3.1.3.114, 3.1.3.115]
  PLPP3 (456884): phospholipid phosphatase 3 [K01080; EC 3.1.3.4, 3.1.3.113, 3.1.3.114, 3.1.3.115]
  PLPP1 (461869): phospholipid phosphatase 1 isoform X1 [K01080; EC 3.1.3.4, 3.1.3.113, 3.1.3.114, 3.1.3.115]
  ABCA1 (464630): ATP-binding cassette sub-family A member 1 isoform X2 [K05641]
  ABCG5 (459190): ATP-binding cassette sub-family G member 5 isoform X1 [K05683]
  ABCG8 (470363): ATP-binding cassette sub-family G member 8 isoform X4 [K05684]
  CD36 (463949): platelet glycoprotein 4 isoform X2 [K06259]
  SLC27A1 (455841): long-chain fatty acid transport protein 1 isoform X1 [K08745; EC 6.2.1.-]
  SLC27A4 (740977): long-chain fatty acid transport protein 4 isoform X2 [K08745; EC 6.2.1.-]
  FABP1 (736471): fatty acid-binding protein, liver [K08750]
  FABP2 (740421): fatty acid-binding protein 2, intestinal [K08751]
  APOA1 (107967226): apolipoprotein A-I [K08757]
  APOA4 (466792): apolipoprotein A-IV [K08760]
  DGAT1 (464460): diacylglycerol O-acyltransferase 1 isoform X1 [K11155; EC 2.3.1.20, 2.3.1.75, 2.3.1.76]
  DGAT2 (466714): diacylglycerol O-acyltransferase 2 isoform X2 [K11160; EC 2.3.1.20, 2.3.1.75]
  CEL (473081): LOW QUALITY PROTEIN: bile salt-activated lipase [K12298; EC 3.1.1.3, 3.1.1.13]
  AGPAT1 (462582): 1-acyl-sn-glycerol-3-phosphate acyltransferase alpha isoform X1 [K13509; EC 2.3.1.51]
  AGPAT2 (748669): 1-acyl-sn-glycerol-3-phosphate acyltransferase beta [K13509; EC 2.3.1.51]
  SCARB1 (452359): scavenger receptor class B member 1 isoform X1 [K13885]
  PNLIP (739640): pancreatic triacylglycerol lipase isoform X1 [K14073; EC 3.1.1.3]
  PNLIPRP2 (450759): pancreatic lipase-related protein 2 [K14075; EC 3.1.1.3]
  LIPF (466143): gastric triacylglycerol lipase isoform X3 [K14452; EC 3.1.1.3]
  GOT2 (467989): aspartate aminotransferase, mitochondrial [K14455; EC 2.6.1.1]
  MOGAT3 (472468): 2-acylglycerol O-acyltransferase 3 isoform X1 [K14456; EC 2.3.1.20, 2.3.1.22]
  134810628: putative diacylglycerol O-acyltransferase 2-like protein DGAT2L7P [K14457; EC 2.3.1.22]
  MOGAT2 (466713): 2-acylglycerol O-acyltransferase 2 [K14457; EC 2.3.1.22]
  CLPS (472237): colipase [K14460]
  NPC1L1 (463381): NPC1-like intracellular cholesterol transporter 1 isoform X1 [K14461]
  APOB (459058): apolipoprotein B-100 [K14462]
  MTTP (471397): microsomal triglyceride transfer protein large subunit [K14463]
